Sensory Perception

Organism: Saccharomyces cerevisiae
Source: Reactome R-SCE-9709957; GO: sensory perception (GO:0007600)

Inferred computationally, by protein orthology, from the curated human pathway; names of forms and residue numbers follow that pathway's proteins.

PMID: 26574505, 28655883, 28915323, 31604564, 26310166, 33250719

Child pathways:
- Visual phototransduction

Members (sub-pathways included) (9): FRQ1, GPA1, GPA2, MAP1, MAP2, NMT1, SRL4, TDA5, YDL114W